Organism: Homo sapiens

Components:
- DEPDC5 (GATOR1 complex protein DEPDC5, UniProt O75140)
- SHMT1 (Serine hydroxymethyltransferase, cytosolic, UniProt P34896)
- NPRL3 (GATOR1 complex protein NPRL3, UniProt Q12980)
- SAMTOR (S-adenosylmethionine sensor upstream of mTORC1, UniProt Q1RMZ1)
- SZT2 (KICSTOR complex protein SZT2, UniProt Q5T011)
- TMCO4 (Transmembrane and coiled-coil domain-containing protein 4, UniProt Q5TGY1)
- TIPE2 (Tumor necrosis factor alpha-induced protein 8-like protein 2, UniProt Q6P589)
- NPRL2 (GATOR1 complex protein NPRL2, UniProt Q8WTW4)
- ITFG2 (KICSTOR complex protein ITFG2, UniProt Q969R8)
- ZNF414 (Zinc finger protein 414, UniProt Q96IQ9)
- KICS2 (KICSTOR subunit 2, UniProt Q96MD2)
- TES (Testin, UniProt Q9UGI8)
- KPTN (KICSTOR complex protein kaptin, UniProt Q9Y664)

hu.MAP: huMAP3_13864.1
Evidence: machine learning method evidence used in automatic assertion (ECO:0008004)

Complex: Predicted complex DEPDC5-ITFG2-KICS2-KPTN and others
Complex Portal accession: CPX-19288